EMBL GEMs Corynebacterium phocae M408 89 1: Transport
Organism: Corynebacterium phocae M408 89 1
72 reactions and 56 genes.
The model file names no subsystems; reactions are grouped by the subsystem or pathway that their identifiers have in BiGG, VMH, KEGG or MetaCyc, so a group may be only a fragment of its pathway.

1. 2 Phosphoglycolate transport inout via proton symport
   H+ [extracellular space] + 2-Phosphoglycolate [extracellular space] <=> 2-Phosphoglycolate [cytosol] + H+ [cytosol]

2. L arabinitol transport via passive diffusion
   L Arabinitol [extracellular space] <=> L Arabinitol [cytosol]

3. ACYSBMNt
   Acetyl-cystine-bimane [cytosol] <=> Acetyl-cystine-bimane [extracellular space]

4. Agmatine/putrescine antiporter (periplasm)
   Putrescine [cytosol] + Agmatine [periplasm] <=> Agmatine [cytosol] + Putrescine [periplasm]
   Genes: WP_084559787.1

5. L aspartate reversible transport via proton symport
   L-Aspartate [extracellular space] + H+ [extracellular space] <=> L-Aspartate [cytosol] + H+ [cytosol]
   Genes: WP_075732578.1

6. Beta Alanine transport in via proton symport
   Beta-Alanine [extracellular space] + H+ [extracellular space] => Beta-Alanine [cytosol] + H+ [cytosol]
   Genes: WP_084559725.1

7. BMNt
   Bimane [cytosol] <=> Bimane [extracellular space]

8. Butanesulfonate transport via ABC system
   ATP [cytosol] + H2O [cytosol] + Butanesulfonate [extracellular space] => ADP [cytosol] + H+ [cytosol] + Phosphate [cytosol] + Butanesulfonate [cytosol]

9. Choline transport via ABC system
   ATP [cytosol] + H2O [cytosol] + Choline [extracellular space] => ADP [cytosol] + Choline [cytosol] + H+ [cytosol] + Phosphate [cytosol]
   Genes: WP_075735805.1 and WP_075735807.1 and WP_075735809.1 and WP_075735811.1

10. Chloride transport via proton antiport (2:1) (periplasm)
   H+ [cytosol] + 2 Chloride [extracellular space] <=> 2 Chloride [cytosol] + H+ [extracellular space]

11. CMP transport inout via proton symport
   CMP [extracellular space] + H+ [extracellular space] <=> CMP [cytosol] + H+ [cytosol]

12. Cytidine transport in via proton symport
   Cytidine [extracellular space] + H+ [extracellular space] => Cytidine [cytosol] + H+ [cytosol]
   Genes: WP_075733382.1

13. D-alanine transport via proton symport
   D-Alanine [extracellular space] + H+ [extracellular space] <=> D-Alanine [cytosol] + H+ [cytosol]
   Genes: WP_075733108.1 or WP_075736492.1

14. Dodecanoate transport via proton symport
   Dodecanoate (n-C12:0) [periplasm] + H+ [periplasm] => Dodecanoate (n-C12:0) [cytosol] + H+ [cytosol]

15. Dipeptide transport via ABC system  cgly
   ATP [cytosol] + H2O [cytosol] + Cys-Gly [extracellular space] => ADP [cytosol] + Cys-Gly [cytosol] + H+ [cytosol] + Phosphate [cytosol]
   Genes: WP_075733106.1 and WP_075733534.1 and WP_075735589.1 and WP_084559762.1

16. Iron (II) transport via ABC system
   ATP [cytosol] + H2O [cytosol] + Fe2+ [extracellular space] => ADP [cytosol] + Fe2+ [cytosol] + H+ [cytosol] + Phosphate [cytosol]
   Genes: WP_075733871.1 and WP_075734331.1

17. Iron (III) transport via ABC system, EC 3.6.3.30
   ATP [cytosol] + H2O [cytosol] + Fe3+ [extracellular space] => ADP [cytosol] + Fe3+ [cytosol] + H+ [cytosol] + Phosphate [cytosol]
   Genes: (WP_075733871.1 and WP_075734331.1) or (WP_075732962.1 and WP_075733944.1 and WP_075735773.1)

18. Folate transport via proton simport
   H+ [extracellular space] + Folate [extracellular space] <=> H+ [cytosol] + Folate [cytosol]

19. D-fructose transport via PEP:Pyr PTS
   Phosphoenolpyruvate [cytosol] + D-Fructose [extracellular space] => D-Fructose 1-phosphate [cytosol] + Pyruvate [cytosol]

20. Fumarate reversible transport via symport
   Fumarate [extracellular space] + H+ [extracellular space] <=> Fumarate [cytosol] + H+ [cytosol]
   Genes: WP_075736231.1

21. D-glucose transport via ABC system, EC 3.6.3.17
   ATP [cytosol] + H2O [cytosol] + D-Glucose [extracellular space] => ADP [cytosol] + D-Glucose [cytosol] + H+ [cytosol] + Phosphate [cytosol]
   Genes: WP_075735663.1 and WP_075736665.1 and WP_084559753.1

22. D-glucuronate transport via proton symport, reversible
   D-Glucuronate [extracellular space] + H+ [extracellular space] <=> D-Glucuronate [cytosol] + H+ [cytosol]

23. L-glutamine transport via ABC system, EC 3.6.3.21
   ATP [cytosol] + H2O [cytosol] + L-Glutamine [extracellular space] => ADP [cytosol] + L-Glutamine [cytosol] + H+ [cytosol] + Phosphate [cytosol]
   Genes: WP_075733755.1 and WP_075733757.1 and WP_075735755.1 and WP_075736513.1

24. L-glutamate transport via ABC system, EC 3.6.3.21
   ATP [cytosol] + H2O [cytosol] + L-Glutamate [extracellular space] => ADP [cytosol] + L-Glutamate [cytosol] + H+ [cytosol] + Phosphate [cytosol]
   Genes: WP_075734263.1 and WP_084559705.1

25. L glutamate transport via proton symport  reversible
   L-Glutamate [extracellular space] + H+ [extracellular space] <=> L-Glutamate [cytosol] + H+ [cytosol]
   Genes: WP_075732578.1

26. Na+/glutamate symport
   L-Glutamate [extracellular space] + Sodium [extracellular space] => L-Glutamate [cytosol] + Sodium [cytosol]
   Genes: WP_075732578.1

27. Glycine betaine transport via ABC system
   ATP [cytosol] + H2O [cytosol] + Glycine betaine [extracellular space] => ADP [cytosol] + Glycine betaine [cytosol] + H+ [cytosol] + Phosphate [cytosol]
   Genes: WP_075735805.1 and WP_075735807.1 and WP_075735809.1 and WP_075735811.1

28. Glycine betaine transport via proton symport, reversible
   Glycine betaine [extracellular space] + H+ [extracellular space] <=> Glycine betaine [cytosol] + H+ [cytosol]
   Genes: WP_075735002.1 or WP_075735004.1

29. Hexadecanoate transport via proton symport
   H+ [periplasm] + Hexadecanoate (n-C16:0) [periplasm] => H+ [cytosol] + Hexadecanoate (n-C16:0) [cytosol]
   Genes: WP_075736456.1

30. Hexanesulfonate transport via ABC system
   ATP [cytosol] + H2O [cytosol] + Hexanesulfonate [extracellular space] => ADP [cytosol] + H+ [cytosol] + Phosphate [cytosol] + Hexanesulfonate [cytosol]

31. L histidine reversible transport via proton symport
   H+ [extracellular space] + L-Histidine [extracellular space] <=> H+ [cytosol] + L-Histidine [cytosol]
   Genes: WP_084559787.1

32. L isoleucine reversible transport via proton symport
   H+ [extracellular space] + L-Isoleucine [extracellular space] <=> H+ [cytosol] + L-Isoleucine [cytosol]
   Genes: WP_075734543.1 or (WP_075736246.1 and WP_075736248.1)

33. Inosine transport in via proton symport
   H+ [extracellular space] + Inosine [extracellular space] => H+ [cytosol] + Inosine [cytosol]

34. Potassium transport via uniport (facilitated diffusion)
   Potassium [extracellular space] => Potassium [cytosol]
   Genes: WP_084559785.1

35. L leucine reversible transport via proton symport
   H+ [extracellular space] + L-Leucine [extracellular space] <=> H+ [cytosol] + L-Leucine [cytosol]
   Genes: WP_075734543.1 or (WP_075736246.1 and WP_075736248.1)

36. L malate reversible transport via proton symport
   H+ [extracellular space] + L-Malate [extracellular space] <=> H+ [cytosol] + L-Malate [cytosol]
   Genes: WP_075736231.1

37. Maltose transport via ABC system, EC 3.6.3.19
   ATP [cytosol] + H2O [cytosol] + Maltose [extracellular space] => ADP [cytosol] + H+ [cytosol] + Maltose [cytosol] + Phosphate [cytosol]
   Genes: WP_075735663.1 and WP_075736665.1 and WP_084559753.1

38. L-methionine transport via ABC system
   ATP [cytosol] + H2O [cytosol] + L-Methionine [extracellular space] => ADP [cytosol] + H+ [cytosol] + L-Methionine [cytosol] + Phosphate [cytosol]
   Genes: WP_075735451.1 and WP_075735453.1 and WP_075735455.1

39. Magnesium transport in/out via permease (no H+)
   Magnesium [extracellular space] => Magnesium [cytosol]
   Genes: WP_075734132.1 or WP_075734301.1

40. Manganese transport via ABC system, EC 3.6.3.35
   ATP [cytosol] + H2O [cytosol] + Mn2+ [extracellular space] => ADP [cytosol] + H+ [cytosol] + Mn2+ [cytosol] + Phosphate [cytosol]
   Genes: WP_075732687.1 and WP_075732689.1 and WP_075732691.1 and WP_075732693.1

41. Methanesulfonate transport via ABC system
   ATP [cytosol] + H2O [cytosol] + Methanesulfonate [extracellular space] => ADP [cytosol] + H+ [cytosol] + Methanesulfonate [cytosol] + Phosphate [cytosol]

42. Sodium proton antiporter (H:NA is 2)
   Sodium [cytosol] + 2 H+ [extracellular space] => 2 H+ [cytosol] + Sodium [extracellular space]
   Genes: WP_075735059.1

43. Nitrate transport in via nitrite antiport
   Nitrite [cytosol] + Nitrate [extracellular space] => Nitrate [cytosol] + Nitrite [extracellular space]
   Genes: WP_075732877.1

44. O-antigen unit (O5) translocase
   H+ [periplasm] + Undecaprenyl diphosphate galactose-rhamnose-mannose-abequose-acetyl [cytosol] => H+ [cytosol] + Undecaprenyl diphosphate galactose-rhamnose-mannose-abequose-acetyl [periplasm]

45. O-antigen unit (O5) translocase
   Undecaprenyl diphosphate galactose-rhamnose-mannose-abequose-acetyl [periplasm] => Undecaprenyl diphosphate galactose-rhamnose-mannose-abequose-acetyl [extracellular space]

46. Octadecanoate transport via proton symport
   H+ [periplasm] + Octadecanoate (n-C18:0) [periplasm] => H+ [cytosol] + Octadecanoate (n-C18:0) [cytosol]

47. Octadecenoate transport via proton symport
   H+ [periplasm] + Octadecenoate (n-C18:1) [periplasm] => H+ [cytosol] + Octadecenoate (n-C18:1) [cytosol]

48. L phenylalanine reversible transport via proton symport
   H+ [extracellular space] + L-Phenylalanine [extracellular space] <=> H+ [cytosol] + L-Phenylalanine [cytosol]
   Genes: WP_084559787.1

49. Phosphate transport via ABC system, EC 3.6.3.27
   ATP [cytosol] + H2O [cytosol] + Phosphate [extracellular space] => ADP [cytosol] + H+ [cytosol] + 2 Phosphate [cytosol]
   Genes: WP_075732943.1

50. L-proline transport via ABC system
   ATP [cytosol] + H2O [cytosol] + L-Proline [extracellular space] => ADP [cytosol] + H+ [cytosol] + Phosphate [cytosol] + L-Proline [cytosol]
   Genes: WP_075735805.1 and WP_075735807.1 and WP_075735809.1 and WP_075735811.1

51. Raffinose transport in via proton symport
   H+ [extracellular space] + Raffinose [extracellular space] => H+ [cytosol] + Raffinose [cytosol]

52. D-ribose transport via ABC system, EC 3.6.3.17
   ATP [cytosol] + H2O [cytosol] + D-Ribose [extracellular space] => ADP [cytosol] + H+ [cytosol] + Phosphate [cytosol] + D-Ribose [cytosol]
   Genes: WP_075735663.1 and WP_075736665.1 and WP_084559753.1

53. Sulfate transport in via proton symport
   H+ [extracellular space] + Sulfate [extracellular space] => H+ [cytosol] + Sulfate [cytosol]
   Genes: WP_075732439.1

54. Spermidine transport via ABC system, EC 3.6.3.31
   ATP [cytosol] + H2O [cytosol] + Spermidine [extracellular space] => ADP [cytosol] + H+ [cytosol] + Phosphate [cytosol] + Spermidine [cytosol]

55. Sulfur diffusion
   Sulfur [extracellular space] <=> Sulfur [cytosol]
   Genes: none (spontaneous)

56. Sucrose transport via PEP:Pyr PTS
   Phosphoenolpyruvate [cytosol] + Sucrose [extracellular space] => Pyruvate [cytosol] + Sucrose 6-phosphate [cytosol]

57. Sulfoacetate transport via ABC system
   ATP [cytosol] + H2O [cytosol] + Sulfoacetate [extracellular space] => ADP [cytosol] + H+ [cytosol] + Phosphate [cytosol] + Sulfoacetate [cytosol]

58. Taurine transport via ABC system, EC 3.6.3.36
   ATP [cytosol] + H2O [cytosol] + Taurine [extracellular space] => ADP [cytosol] + H+ [cytosol] + Phosphate [cytosol] + Taurine [cytosol]

59. Thymidine transport in via proton symport
   H+ [extracellular space] + Thymidine [extracellular space] => H+ [cytosol] + Thymidine [cytosol]
   Genes: WP_075733382.1

60. L threonine reversible transport via proton symport
   H+ [extracellular space] + L-Threonine [extracellular space] <=> H+ [cytosol] + L-Threonine [cytosol]
   Genes: WP_084559799.1

61. Trehalose  transport via ABC system
   ATP [cytosol] + H2O [cytosol] + Trehalose [extracellular space] => ADP [cytosol] + H+ [cytosol] + Phosphate [cytosol] + Trehalose [cytosol]
   Genes: WP_075735663.1 and WP_075736665.1 and WP_084559753.1

62. L tryptophan reversible transport via proton symport
   H+ [extracellular space] + L-Tryptophan [extracellular space] <=> H+ [cytosol] + L-Tryptophan [cytosol]
   Genes: WP_084559787.1

63. L tyrosine reversible transport via proton symport
   H+ [extracellular space] + L-Tyrosine [extracellular space] <=> H+ [cytosol] + L-Tyrosine [cytosol]
   Genes: WP_084559787.1

64. Uracil transport in via proton symport
   H+ [extracellular space] + Uracil [extracellular space] => H+ [cytosol] + Uracil [cytosol]
   Genes: WP_075733775.1

65. Urate permease
   H+ [extracellular space] + Urate [extracellular space] <=> H+ [cytosol] + Urate [cytosol]
   Genes: WP_075733337.1

66. L valine reversible transport via proton symport
   H+ [extracellular space] + L-Valine [extracellular space] <=> H+ [cytosol] + L-Valine [cytosol]
   Genes: WP_075734543.1 or (WP_075736246.1 and WP_075736248.1)

67. Xanthine transport in via proton symport
   H+ [extracellular space] + Xanthine [extracellular space] => H+ [cytosol] + Xanthine [cytosol]
   Genes: WP_075733337.1

68. Zinc transport via ABC system, EC 3.6.3.5
   ATP [cytosol] + H2O [cytosol] + Zinc [extracellular space] => ADP [cytosol] + H+ [cytosol] + Phosphate [cytosol] + Zinc [cytosol]

69. Cobalt transport via ABC system
   ATP [cytosol] + H2O [cytosol] + Co2+ [extracellular space] => ADP [cytosol] + Co2+ [cytosol] + H+ [cytosol] + Phosphate [cytosol]
   Genes: WP_075733743.1 and WP_075733745.1 and WP_075736148.1

70. Cobalt (Co+2) transport via diffusion (extracellular to cytoplasm)
   Co2+ [cytosol] <=> Co2+ [extracellular space]
   Genes: WP_075734132.1

71. Copper transport via ABC system, EC 3.6.3.4
   ATP [cytosol] + H2O [cytosol] + Cu2+ [extracellular space] => ADP [cytosol] + Cu2+ [cytosol] + H+ [cytosol] + Phosphate [cytosol]
   Genes: WP_084559782.1

72. Copper export via ATPase, EC 3.6.3.4
   ATP [cytosol] + Cu2+ [cytosol] + H2O [cytosol] => ADP [cytosol] + H+ [cytosol] + Phosphate [cytosol] + Cu2+ [extracellular space]
   Genes: WP_084559782.1

Genes: WP_084559787.1, WP_075732578.1, WP_084559725.1, WP_075735805.1, WP_075735807.1, WP_075735809.1, WP_075735811.1, WP_075733743.1, WP_075733745.1, WP_075736148.1, WP_075734132.1, WP_084559782.1, WP_075733382.1, WP_075733108.1, WP_075736492.1, WP_075733106.1, WP_075733534.1, WP_075735589.1, WP_084559762.1, WP_075733871.1, WP_075734331.1, WP_075732962.1, WP_075733944.1, WP_075735773.1, WP_075736231.1, WP_075735663.1, WP_075736665.1, WP_084559753.1, WP_075733755.1, WP_075733757.1, WP_075735755.1, WP_075736513.1, WP_075734263.1, WP_084559705.1, WP_075735002.1, WP_075735004.1, WP_075736456.1, WP_075734543.1, WP_075736246.1, WP_075736248.1, WP_084559785.1, WP_075735451.1, WP_075735453.1, WP_075735455.1, WP_075734301.1, WP_075732687.1, WP_075732689.1, WP_075732691.1, WP_075732693.1, WP_075735059.1, WP_075732877.1, WP_075732943.1, WP_075732439.1, WP_084559799.1, WP_075733775.1, WP_075733337.1